Organism: Neptunomonas japonica JAMM 1380. Proteins placed by automatic annotation (unreviewed entries).

Sub-pathway: glycine from L-threonine
Step 1 of 2: L-threonine 3-dehydrogenase (EC 1.1.1.103). Genes: tdh (NEJAP_3350, A0A7R6PXC1)
  L-threonine + NAD(+) = (2S)-2-amino-3-oxobutanoate + NADH + H(+) [RHEA:13161]
Step 2 of 2: glycine C-acetyltransferase (EC 2.3.1.29). Genes: kbl (NEJAP_3351, A0A7R6SX16)
  glycine + acetyl-CoA = (2S)-2-amino-3-oxobutanoate + CoA [RHEA:20736]

Pathway: L-threonine degradation via oxydo-reductase pathway (amino-acid degradation) in Neptunomonas japonica JAMM 1380.
